GDP-L-fucose biosynthesis via de novo pathway in Paraburkholderia rhizosphaerae

Class: Nucleotide-sugar biosynthesis. Proteins placed by automatic annotation (unreviewed entries).

Sub-pathway: GDP-L-fucose from GDP-alpha-D-mannose
Step 2 of 2: GDP-L-fucose synthase (EC 1.1.1.271). Genes: fcl (BX592_14320, A0A4R8L591), fcl (BX592_12410, A0A4R8LC77)
  GDP-beta-L-fucose + NADP(+) = GDP-4-dehydro-alpha-D-rhamnose + NADPH + H(+) [RHEA:18885]
